3-deoxy-D-manno-octulosonate biosynthesis in Paludibacter jiangxiensis

Class: Carbohydrate biosynthesis. Proteins placed by automatic annotation (unreviewed entries).

Sub-pathway: 3-deoxy-D-manno-octulosonate from D-ribulose 5-phosphate
Step 2 of 3: 3-deoxy-8-phosphooctulonate synthase (EC 2.5.1.55). Genes: PJIAN_2202 (A0A170ZGB8)
  D-arabinose 5-phosphate + phosphoenolpyruvate + H2O = 3-deoxy-alpha-D-manno-2-octulosonate-8-phosphate + phosphate [RHEA:14053]
